# RNA biosynthesis > organelle machinery > RNA polymerase activities > plastid-encoded RNA polymerase (PEP) complex > essential co-factor components > component PAP1/TAC3

Organism: Zostera marina
Source: MapMan bin assignment (PLAZA 5.0)

Genes assigned to this bin (1):
- Zosma01g34770

Identifier: 15.6.1.2.2.1
Parent bin: RNA biosynthesis > organelle machinery > RNA polymerase activities > plastid-encoded RNA polymerase (PEP) complex > essential co-factor components
